L-threonine biosynthesis in Allostreptomyces psammosilenae

Class: Amino-acid biosynthesis. Proteins placed by automatic annotation (unreviewed entries).

Sub-pathway: L-threonine from L-aspartate
Step 1 of 5: aspartate kinase (EC 2.7.2.4). Genes: FHU37_002527 (A0A852ZXY4)
  L-aspartate + ATP = 4-phospho-L-aspartate + ADP [RHEA:23776]
Step 2 of 5: aspartate-semialdehyde dehydrogenase (EC 1.2.1.11). Genes: asd (FHU37_001303, A0A852ZSX3)
  L-aspartate 4-semialdehyde + phosphate + NADP(+) = 4-phospho-L-aspartate + NADPH + H(+) [RHEA:24284]
Step 3 of 5: homoserine dehydrogenase (EC 1.1.1.3). Genes: FHU37_003354 (A0A853A6V9)
  L-homoserine + NAD(+) = L-aspartate 4-semialdehyde + NADH + H(+) [RHEA:15757]
  L-homoserine + NADP(+) = L-aspartate 4-semialdehyde + NADPH + H(+) [RHEA:15761]
Step 4 of 5: homoserine kinase (EC 2.7.1.39). Genes: thrB (FHU37_003358, A0A852ZWQ8)
  L-homoserine + ATP = O-phospho-L-homoserine + ADP + H(+) [RHEA:13985]
Step 5 of 5: threonine synthase (EC 4.2.3.1). Genes: FHU37_003355 (A0A853A7J0)
  O-phospho-L-homoserine + H2O = L-threonine + phosphate [RHEA:10840]
